Urate degradation in Nonomuraea polychroma

Class: Purine metabolism. Proteins placed by automatic annotation (unreviewed entries).

Sub-pathway: (S)-allantoin from urate
Step 1 of 3: factor independent urate hydroxylase (EC 1.7.3.3). Genes: EDD27_1773 (A0A438M0U2)
  urate + O2 + H2O = 5-hydroxyisourate + H2O2 [RHEA:21368]
